Pathway: Carbapenem biosynthesis - Nocardioides jishulii
KEGG pathway noi00332
Organism: Nocardioides jishulii (Prokaryotes > Bacteria > Actinomycetota > Nocardioides)
The steps and any description are KEGG's general ones. This genome's genes are matched to them by orthology.
Only part of this genome's gene assignments is listed here.
Class: Metabolism > Biosynthesis of other secondary metabolites

[Reactions]
* L-Glutamate => L-Glutamyl 5-phosphate. ATP + L-Glutamate <=> ADP + L-Glutamyl 5-phosphate (R00239, EC 2.7.2.11). Catalysed by glutamate 5-kinase: FCL41_04900.
* L-Glutamyl 5-phosphate => L-Glutamate 5-semialdehyde. L-Glutamate 5-semialdehyde + Orthophosphate + NADP+ <=> L-Glutamyl 5-phosphate + NADPH + H+ (R03313, EC 1.2.1.41). Catalysed by glutamate-5-semialdehyde dehydrogenase: FCL41_11185.
